Organism: Latimeria chalumnae. Proteins placed by automatic annotation (unreviewed entries).

Member: diphthine--ammonia ligase (EC 6.3.1.14). Genes: ENSLACG00000017458.1 (H3BD86), ENSLACG00000017544.1 (H3BDI6)
  diphthine-[translation elongation factor 2] + NH4(+) + ATP = diphthamide-[translation elongation factor 2] + AMP + diphosphate + H(+) [RHEA:19753]
Member: diphthine methyl ester synthase (EC 2.1.1.314). Genes: DPH5 (H3ABL2)
  2-[(3S)-amino-3-carboxypropyl]-L-histidyl-[translation elongation factor 2] + 4 S-adenosyl-L-methionine = diphthine methyl ester-[translation elongation factor 2] + 4 S-adenosyl-L-homocysteine + 3 H(+) [RHEA:42652]
Other members. Genes: DPH2 (H3AE33)

Pathway: peptidyl-diphthamide biosynthesis (protein modification) in Latimeria chalumnae.
